# Tryptophan metabolism - Terribacillus saccharophilus
KEGG pathway tap00380
Organism: Terribacillus saccharophilus (Prokaryotes > Bacteria > Bacilli > Terribacillus)
Genes are placed on KEGG's reference pathway by orthology. The organism may not use every step.
Class: Metabolism > Amino acid metabolism

Reactions:
3-Hydroxyanthranilate => Cinnavalininate. 2 3-Hydroxyanthranilate + 4 Oxygen <=> Cinnavalininate + 2 Superoxide + 2 Hydrogen peroxide + 2 H+ (R02670, EC 1.11.1.6). Catalysed by catalase: GZ22_07645, GZ22_16975.
Indole-3-acetaldehyde => Indole-3-acetate. Indole-3-acetaldehyde + NAD+ + H2O <=> Indole-3-acetate + NADH + H+ (R02678, EC 1.2.1.3). Catalysed by aldehyde dehydrogenase (NAD+): GZ22_04260, GZ22_14185.
(Indol-3-yl)acetamide => Indole-3-acetate. (Indol-3-yl)acetamide + H2O <=> Indole-3-acetate + Ammonia (R03096, EC 3.5.1.4). Catalysed by amidase: GZ22_11960, GZ22_14700.
2-Oxoadipate => Glutaryl-CoA. 2-Oxoadipate + CoA + NAD+ <=> Glutaryl-CoA + CO2 + NADH + H+ (R01933, EC 1.2.1.-). Catalysed by dihydrolipoyl dehydrogenase: GZ22_06180, GZ22_08810; 2-oxoglutarate dehydrogenase E2 component (dihydrolipoamide succinyltransferase): GZ22_04540.
5-Hydroxyindoleacetaldehyde => 5-Hydroxyindoleacetate. 5-Hydroxyindoleacetaldehyde + NAD+ + H2O <=> 5-Hydroxyindoleacetate + H+ + NADH (R04903, EC 1.2.1.3). Catalysed by aldehyde dehydrogenase (NAD+): GZ22_04260, GZ22_14185.
